# Araip.H0SLK targets

Organism: Arachis ipaensis
Source: PlantRegMap
Method: promoter scan with the factor's binding motif, no further support

Genes with the motif in their promoter (373):
Araip.JMY9W, Araip.WZI3Z, Araip.6RR9T, Araip.P5MFH, Araip.4H1ZU, Araip.06JXX, Araip.4D284, Araip.JEU2G, Araip.21V90, Araip.SV4TB, Araip.1UY45, Araip.Q0NBV, Araip.X25AT, Araip.2K98J, Araip.MWB9H, Araip.G7JHT, Araip.0LA9D, Araip.FRJ8B, Araip.QP1Y7, Araip.25BE9, Araip.YU9KT, Araip.Q0PDK, Araip.NH7T4, Araip.ZLV6B, Araip.R3NGS,
Araip.24LNF, Araip.FCZ5G, Araip.B25SS, Araip.L65BA, Araip.TNG4W, Araip.5L0Y4, Araip.TL5BE, Araip.Q0NRR, Araip.G3GTZ, Araip.356RR, Araip.NBN9D, Araip.176AR, Araip.KF1UM, Araip.VEM9Q, Araip.59R6B, Araip.R1AW2, Araip.A24U7, Araip.VW11I, Araip.B227D, Araip.68IV5, Araip.U0CH7, Araip.44R05, Araip.3Y1JD, Araip.177Y0, Araip.Q36FM,
Araip.N6BRL, Araip.054C3, Araip.W4ZR9, Araip.D71PR, Araip.EGC6R, Araip.E1NVS, Araip.X64M8, Araip.R51CV, Araip.IZ69Y, Araip.MR0ZQ, Araip.TW95F, Araip.MH708, Araip.N00NE, Araip.40IAZ, Araip.DH2VM, Araip.RJL38, Araip.F6824, Araip.SXQ7X, Araip.1E51H, Araip.ZBT61, Araip.J9BNA, Araip.CKG9P, Araip.21H8I, Araip.00MDP, Araip.HR19A,
Araip.WT6N0, Araip.SCT8D, Araip.USZ9P, Araip.VYE8T, Araip.FL7TD, Araip.11KLU, Araip.MD5H6, Araip.QP9AC, Araip.07AWV, Araip.E242X, Araip.Q07GT, Araip.ZHL9N, Araip.2WU0W, Araip.41CBY, Araip.5X628, Araip.HM306, Araip.KBI5D, Araip.F9D92, Araip.V6MN4, Araip.C2AJ0, Araip.LQQ2K, Araip.8DG38, Araip.2JV09, Araip.BGI98, Araip.J7AVL,
Araip.2G17H, Araip.PW1FZ, Araip.9H8HA, Araip.X3TKK, Araip.326CQ, Araip.W8ITJ, Araip.KTB45, Araip.W7VQM, Araip.XA8FV, Araip.243AX, Araip.8QR0J, Araip.BKJ61, Araip.EFD0X, Araip.AL8RR, Araip.ZV22A, Araip.Y4ZCC, Araip.Q3VUZ, Araip.9QV6N, Araip.S01HJ, Araip.X43U5, Araip.1T6CR, Araip.1791U, Araip.L4V14, Araip.JTL3L, Araip.X0VCZ,
Araip.VG1UA, Araip.FP3EP, Araip.SI8I8, Araip.AB6K1, Araip.QPR8U, Araip.JCW5H, Araip.78UAV, Araip.7Q0G8, Araip.M8E98, Araip.4517V, Araip.PET3Z, Araip.1K8HQ, Araip.UT0C7, Araip.L9GIV, Araip.C0JU1, Araip.A5J2J, Araip.1R2FP, Araip.M99F1, Araip.F2R87, Araip.HG1E3, Araip.S928Z, Araip.XY8ZY, Araip.HL18M, Araip.9P41G, Araip.6CT0Z,
Araip.L18PL, Araip.BZS09, Araip.XUP1F, Araip.DJ0ES, Araip.QC3D1, Araip.NL7X0, Araip.I8W20, Araip.P4UUT, Araip.TQ214, Araip.55S8T, Araip.0301B, Araip.GK787, Araip.M3WI2, Araip.D3IBN, Araip.IFZ9Y, Araip.SIS6D, Araip.IHI8X, Araip.3V1UN, Araip.TRA6D, Araip.98PN3, Araip.S0YZI, Araip.R2PBK, Araip.EGH8S, Araip.R5BQR, Araip.2Q989,
Araip.F3T02, Araip.BYN0W, Araip.W6SVC, Araip.2Q9GX, Araip.0Y7II, Araip.9RN86, Araip.0Y4CE, Araip.QC4GX, Araip.RS4E7, Araip.1R17Z, Araip.YQ21T, Araip.BHZ61, Araip.P4XDD, Araip.EY3DG, Araip.XND06, Araip.E8KMS, Araip.ZU1WY, Araip.B1N01, Araip.2X722, Araip.W08WJ, Araip.N3JZH, Araip.M881G, Araip.E391T, Araip.CH327, Araip.XB3FY,
Araip.8PG2B, Araip.BHT2F, Araip.9DP5A, Araip.H7Y1U, Araip.XE0TG, Araip.PF5VT, Araip.S8LZD, Araip.M1IU9, Araip.6NE33, Araip.BC2TL, Araip.L21X1, Araip.DAC9M, Araip.NG6B7, Araip.KY502, Araip.VJ47E, Araip.RG0SD, Araip.53BQK, Araip.F85DY, Araip.69G2C, Araip.Y4DH0, Araip.V2ZM1, Araip.03H0E, Araip.5GK91, Araip.66C7B, Araip.KK9V2,
Araip.966VL, Araip.N5DPA, Araip.FER7C, Araip.9U2AW, Araip.CU03Q, Araip.A4G58, Araip.IWQ35, Araip.YL2UX, Araip.B3EM1, Araip.BG5WL, Araip.N3M8N, Araip.FR6JP, Araip.0X2PV, Araip.G2XQ0, Araip.CKW1T, Araip.2AZ3I, Araip.8M8IP, Araip.ZF6C1, Araip.U0213, Araip.F192Z, Araip.9V34D, Araip.G6B7T, Araip.L3VGP, Araip.737CS, Araip.N68W5,
Araip.NN141, Araip.I08KI, Araip.IWQ7P, Araip.WB5PP, Araip.74MV6, Araip.VZM9B, Araip.82I4N, Araip.P207F, Araip.0Y233, Araip.LT671, Araip.13XMH, Araip.G2YF5, Araip.1H2FT, Araip.EZY92, Araip.K8B6Z, Araip.7C9L6, Araip.T1644, Araip.9D6NP, Araip.D0E88, Araip.3B71G, Araip.R61BH, Araip.S9EER, Araip.UY9SG, Araip.SK1WX, Araip.J59GK,
Araip.QS0ER, Araip.P32IB, Araip.WLV65, Araip.N95WX, Araip.S2HQW, Araip.99Z5P, Araip.BF0V2, Araip.V9W0G, Araip.WX4S2, Araip.R4XYF, Araip.QB4A1, Araip.57QC7, Araip.64A0F, Araip.02P6R, Araip.H0SLK, Araip.03MUG, Araip.N0Z6R, Araip.M2GWH, Araip.5PS1F, Araip.T1VBD, Araip.4W7B3, Araip.N2WA8, Araip.C3CAW, Araip.Z6E3V, Araip.A8M8V,
Araip.Q5YJ3, Araip.M2RMY, Araip.52T6Q, Araip.Z8IC2, Araip.9C5SU, Araip.E3KH9, Araip.F6883, Araip.LH3AA, Araip.CSD26, Araip.149YB, Araip.KK91U, Araip.72F4V, Araip.JC8ZI, Araip.DDF53, Araip.7AV6U, Araip.BZW38, Araip.LM0RV, Araip.SEM79, Araip.K1IJE, Araip.C2L0G, Araip.SE7XQ, Araip.BYV00, Araip.41VVU, Araip.3P2H0, Araip.PM65M,
Araip.K2NLH, Araip.1Y2CP, Araip.1QD6Q, Araip.E0NLC, Araip.A2F6V, Araip.4XC4P, Araip.DQK56, Araip.J0E3T, Araip.FT3GV, Araip.H796R, Araip.LM2JS, Araip.XY43S, Araip.Y14HK, Araip.GM19P, Araip.5C1IS, Araip.TGZ8I, Araip.HN66U, Araip.2991V, Araip.67E64, Araip.T54HB, Araip.GU3GU, Araip.1VN7N, Araip.1QC5L, Araip.HCN54, Araip.P91HW,
Araip.VV1RA, Araip.9H390, Araip.24LUF, Araip.E0DRL, Araip.3B5FU, Araip.MKZ27, Araip.R83UM, Araip.C7RCE, Araip.CG25P, Araip.W9EY0, Araip.JIB5P, Araip.5Q6A4, Araip.JA2RF, Araip.6Q7EM, Araip.V2LRG, Araip.8S28S, Araip.V4E0F, Araip.4C08I, Araip.1J5FW, Araip.L30PN, Araip.AZL9D, Araip.3PL9S, Araip.KN8I1
